One subsystem of EMBL GEMs Cyclobacterium lianum CGMCC 1 6102, a genome-scale metabolic model of Cyclobacterium lianum CGMCC 1 6102: 4 reactions and 4 genes.
The model file names no subsystems; reactions are grouped by the subsystem or pathway that their identifiers have in BiGG, VMH, KEGG or MetaCyc, so a group may be only a fragment of its pathway.

reaction | equation | compartment | EC | gene rule | PMID
Hydroxyacylglutathione hydrolase | H2O + (R)-S-Lactoylglutathione → Reduced glutathione + H+ + D-Lactate | cytosol | 3.1.2.6 | WP_073095938.1 | -
Lacaldehyde reductase (R-propane-1,2-diol forming) | H+ + D-Lactaldehyde + NADH ⇌ (R)-Propane-1,2-diol + NAD+ | cytosol | 1.1.1.77 | WP_073093266.1 | -
Methylglyoxal synthase | Dihydroxyacetone phosphate → Methylglyoxal + Phosphate | cytosol | 4.2.3.3 | WP_073097661.1 (can also be spontaneous) | -
Aldose reductase (methylglyoxal) | H+ + Methylglyoxal + NADPH → Acetol + NADP+ | cytosol | 1.1.1.- | WP_073093757.1 | -

Subsystem: Methylglyoxal Metabolism